Glutathione metabolism in Aureobasidium subglaciale EXF-2481

Class: Sulfur metabolism. Proteins placed by automatic annotation (unreviewed entries).

Member: gamma-glutamyltransferase (EC 2.3.2.2); glutathione gamma-glutamate hydrolase (EC 3.4.19.13). Genes: AUEXF2481DRAFT_69546 (A0A074Y724)
  an N-terminal (5-L-glutamyl)-[peptide] + an alpha-amino acid = 5-L-glutamyl amino acid + an N-terminal L-alpha-aminoacyl-[peptide] [RHEA:23904]
  glutathione + H2O = L-cysteinylglycine + L-glutamate [RHEA:28807]
  an S-substituted glutathione + H2O = an S-substituted L-cysteinylglycine + L-glutamate [RHEA:59468]
